Pathway: Pantothenate and CoA biosynthesis - Mucilaginibacter robiniae
KEGG pathway mrob00770
Organism: Mucilaginibacter robiniae (Prokaryotes > Bacteria > Bacteroidota > Mucilaginibacter)
The steps and any description are KEGG's general ones. This genome's genes are matched to them by orthology.
Class: Metabolism > Metabolism of cofactors and vitamins

Pantothenate biosynthesis, valine/L-aspartate => pantothenate (module M00119, partly present):
1) L-Valine <=> 3-Methyl-2-oxobutanoic acid. L-Valine + 2-Oxoglutarate <=> 3-Methyl-2-oxobutanoic acid + L-Glutamate (R01214, EC 2.6.1.42). Catalysed by branched-chain amino acid aminotransferase: HH214_16685.
2) 3-Methyl-2-oxobutanoic acid => 2-Dehydropantoate. 5,10-Methylenetetrahydrofolate + 3-Methyl-2-oxobutanoic acid + H2O <=> Tetrahydrofolate + 2-Dehydropantoate (R01226, EC 2.1.2.11). Catalysed by 3-methyl-2-oxobutanoate hydroxymethyltransferase: panB (HH214_03130).
3) 2-Dehydropantoate <=> (R)-Pantoate. Reaction R02472. No gene is listed for this step.
4) New starting compound: L-Aspartate => beta-Alanine. L-Aspartate <=> beta-Alanine + CO2 (R00489, EC 4.1.1.11). Catalysed by aspartate 1-decarboxylase: HH214_11850.
5) (R)-Pantoate + beta-Alanine => Pantothenate. ATP + (R)-Pantoate + beta-Alanine <=> AMP + Diphosphate + Pantothenate (R02473, EC 6.3.2.1). Catalysed by pantoate--beta-alanine ligase: HH214_11845.

Further reactions:
D-4'-Phosphopantothenate => (R)-4'-Phosphopantothenoyl-L-cysteine. CTP + D-4'-Phosphopantothenate + L-Cysteine <=> CMP + Diphosphate + (R)-4'-Phosphopantothenoyl-L-cysteine (R04231, EC 6.3.2.5). Catalysed by phosphopantothenoylcysteine decarboxylase / phosphopantothenate---cysteine ligase: coaBC (HH214_03765).
(R)-4'-Phosphopantothenoyl-L-cysteine => Pantetheine 4'-phosphate. (R)-4'-Phosphopantothenoyl-L-cysteine <=> Pantetheine 4'-phosphate + CO2 (R03269, EC 4.1.1.36). Catalysed by phosphopantothenoylcysteine decarboxylase / phosphopantothenate---cysteine ligase: coaBC.
Pantetheine 4'-phosphate <=> Dephospho-CoA. ATP + Pantetheine 4'-phosphate <=> Diphosphate + Dephospho-CoA (R03035, EC 2.7.7.3). Catalysed by pantetheine-phosphate adenylyltransferase: coaD (HH214_14655).
Pantothenate => D-4'-Phosphopantothenate. ATP + Pantothenate <=> ADP + D-4'-Phosphopantothenate (R03018, EC 2.7.1.33). Catalysed by type III pantothenate kinase: HH214_07275.
Pyruvate => (S)-2-Acetolactate. (S)-2-Acetolactate + CO2 <=> 2 Pyruvate (R00226, EC 2.2.1.6). Catalysed by acetolactate synthase I/II/III large subunit: ilvB (HH214_14035); acetolactate synthase I/III small subunit: ilvN (HH214_14030).
(S)-2-Acetolactate => (R)-2,3-Dihydroxy-3-methylbutanoate. (R)-2,3-Dihydroxy-3-methylbutanoate + NADP+ <=> (S)-2-Acetolactate + NADPH + H+ (R04439, EC 1.1.1.86). Catalysed by ketol-acid reductoisomerase: ilvC (HH214_14025).
(R)-2,3-Dihydroxy-3-methylbutanoate => 3-Methyl-2-oxobutanoic acid. (R)-2,3-Dihydroxy-3-methylbutanoate <=> 3-Methyl-2-oxobutanoic acid + H2O (R04441, EC 4.2.1.9). Catalysed by dihydroxy-acid dehydratase: ilvD (HH214_14040).
Pantetheine => Pantetheine 4'-phosphate. ATP + Pantetheine <=> ADP + Pantetheine 4'-phosphate (R02971, EC 2.7.1.33). Catalysed by type III pantothenate kinase: HH214_07275.
N-((R)-Pantothenoyl)-L-cysteine => (R)-4'-Phosphopantothenoyl-L-cysteine. ATP + N-((R)-Pantothenoyl)-L-cysteine <=> ADP + (R)-4'-Phosphopantothenoyl-L-cysteine (R04391, EC 2.7.1.33). Catalysed by type III pantothenate kinase: HH214_07275.

Modules complete in this genome:
Valine/isoleucine biosynthesis, pyruvate => valine / 2-oxobutanoate => isoleucine (M00019)
